Organism: Faecalibacter macacae. Proteins placed by automatic annotation (unreviewed entries).

Sub-pathway: glycine from L-threonine
Step 2 of 2: glycine C-acetyltransferase (EC 2.3.1.29). Genes: kbl (EAH69_05125, A0A3L9MEX2)
  glycine + acetyl-CoA = (2S)-2-amino-3-oxobutanoate + CoA [RHEA:20736]

Pathway: L-threonine degradation via oxydo-reductase pathway (amino-acid degradation) in Faecalibacter macacae.
